Porphyrin metabolism - Pseudomonas asgharzadehiana
KEGG pathway pasg00860
Organism: Pseudomonas asgharzadehiana (Prokaryotes > Bacteria > other Gammaproteobacteria > Pseudomonas)
Projected from a reference pathway through KEGG orthologs, so not all of it need apply to this organism.
Class: Metabolism > Metabolism of cofactors and vitamins

Porphyrins are a group of chemical compounds with the backbone ring structure consisting of four linked pyrrole units. Metal complexes of porphyrins, as well as those of corrinoids with the one-carbon shorter ring structure, play important biological roles. They include iron-containing heme, magnesium-containing chlorophyll, nickel-containing coenzyme F430 and cobalt-containing cobamide (such as vitamin B12 coenzyme) as shown in this map.

Heme biosynthesis, plants and bacteria, glutamate => heme (module M00121, complete in this genome)
Step 1: L-Glutamate => L-Glutamyl-tRNA(Glu). tRNA(Glu) + L-Glutamate + ATP <=> L-Glutamyl-tRNA(Glu) + Diphosphate + AMP (R05578, EC 6.1.1.17). Catalysed by glutamyl-tRNA synthetase: gltX (KSS96_19380).
Step 2: L-Glutamyl-tRNA(Glu) => (S)-4-Amino-5-oxopentanoate. L-Glutamyl-tRNA(Glu) + NADPH + H+ <=> (S)-4-Amino-5-oxopentanoate + tRNA(Glu) + NADP+ (R04109, EC 1.2.1.70). Catalysed by glutamyl-tRNA reductase: hemA (KSS96_04485).
Step 3: (S)-4-Amino-5-oxopentanoate => 5-Aminolevulinate. 5-Aminolevulinate <=> (S)-4-Amino-5-oxopentanoate (R02272, EC 5.4.3.8). Catalysed by glutamate-1-semialdehyde 2,1-aminomutase: KSS96_11220, hemL (KSS96_25165).
Step 4: 5-Aminolevulinate => Porphobilinogen. 2 5-Aminolevulinate <=> Porphobilinogen + 2 H2O (R00036, EC 4.2.1.24). Catalysed by porphobilinogen synthase: hemB (KSS96_10425), hemB (KSS96_27640).
Step 5: Porphobilinogen => Hydroxymethylbilane. 4 Porphobilinogen + H2O <=> Hydroxymethylbilane + 4 Ammonia (R00084, EC 2.5.1.61). Catalysed by hydroxymethylbilane synthase: hemC (KSS96_27750).
Step 6: Hydroxymethylbilane => Uroporphyrinogen III. Hydroxymethylbilane <=> Uroporphyrinogen III + H2O (R03165, EC 4.2.1.75). Catalysed by uroporphyrinogen-III synthase: KSS96_27745.
Step 7: Uroporphyrinogen III => Coproporphyrinogen III. Uroporphyrinogen III <=> Coproporphyrinogen III + 4 CO2 (R03197, EC 4.1.1.37). Catalysed by uroporphyrinogen decarboxylase: hemE (KSS96_03035).
Step 8: Coproporphyrinogen III => Protoporphyrinogen IX. Coproporphyrinogen III + Oxygen <=> Protoporphyrinogen IX + 2 CO2 + 2 H2O (R03220, EC 1.3.3.3). Catalysed by coproporphyrinogen III oxidase: hemF (KSS96_00995). Alternatively: Coproporphyrinogen III + 2 S-Adenosyl-L-methionine <=> Protoporphyrinogen IX + 2 CO2 + 2 L-Methionine + 2 5'-Deoxyadenosine (R06895, EC 1.3.98.3). Catalysed by oxygen-independent coproporphyrinogen III oxidase: KSS96_17075, hemN (KSS96_21130).
Step 9: Protoporphyrinogen IX => Protoporphyrin. Protoporphyrinogen IX + 3 Acceptor <=> Protoporphyrin + 3 Reduced acceptor (R12605, EC 1.3.99.-). Catalysed by protoporphyrinogen IX oxidase: hemJ (KSS96_25940).
Step 10: Protoporphyrin => Heme. Protoporphyrin + Fe2+ <=> Heme + 2 H+ (R00310, EC 4.98.1.1). Catalysed by protoporphyrin/coproporphyrin ferrochelatase: hemH (KSS96_04580).

Cobalamin biosynthesis, cobyrinate a,c-diamide => cobalamin (module M00122, complete in this genome)
Step 1: Cob(II)yrinate a,c diamide => Adenosyl cobyrinate a,c diamide. 2 ATP + 2 Cob(II)yrinate a,c diamide + [Reduced NADPH---hemoprotein reductase] <=> 2 Triphosphate + 2 Adenosyl cobyrinate a,c diamide + [Oxidized NADPH---hemoprotein reductase] (R12184, EC 2.5.1.17). Catalysed by cob(I)alamin adenosyltransferase: KSS96_22895; cob(I)alamin adenosyltransferase: cobO (KSS96_20765).
Step 2: Adenosyl cobyrinate a,c diamide => Adenosyl cobyrinate hexaamide. Adenosyl cobyrinate a,c diamide + 4 L-Glutamine + 4 ATP + 4 H2O <=> Adenosyl cobyrinate hexaamide + 4 L-Glutamate + 4 Orthophosphate + 4 ADP (R05225, EC 6.3.5.10). Catalysed by adenosylcobyric acid synthase: KSS96_20740.
Step 3: Adenosyl cobyrinate hexaamide => Adenosyl cobinamide. ATP + Adenosyl cobyrinate hexaamide + (R)-1-Aminopropan-2-ol <=> ADP + Orthophosphate + Adenosyl cobinamide (R07302, EC 6.3.1.10). Catalysed by cobalamin biosynthesis protein CobC: cobD (KSS96_20745); adenosylcobinamide-phosphate synthase: cbiB (KSS96_20750).
Step 4: Adenosyl cobinamide => Adenosyl cobinamide phosphate. Adenosyl cobinamide + ATP <=> Adenosyl cobinamide phosphate + ADP (R05221, EC 2.7.1.156). Catalysed by adenosylcobinamide kinase / adenosylcobinamide-phosphate guanylyltransferase: cobU (KSS96_20735). Alternatively: Adenosyl cobinamide + GTP <=> Adenosyl cobinamide phosphate + GDP (R06558, EC 2.7.1.156). Catalysed by adenosylcobinamide kinase / adenosylcobinamide-phosphate guanylyltransferase: cobU.
  Alternative to steps 3-4: Adenosyl cobyrinate hexaamide => Adenosyl cobinamide phosphate. Adenosyl cobyrinate hexaamide + D-1-Aminopropan-2-ol O-phosphate + ATP <=> Adenosyl cobinamide phosphate + ADP + Orthophosphate (R06529, EC 6.3.1.10). Catalysed by cobalamin biosynthesis protein CobC: cobD; adenosylcobinamide-phosphate synthase: cbiB.
Step 5: Adenosyl cobinamide phosphate => Adenosine-GDP-cobinamide. Adenosyl cobinamide phosphate + GTP <=> Adenosine-GDP-cobinamide + Diphosphate (R05222, EC 2.7.7.62). Catalysed by adenosylcobinamide kinase / adenosylcobinamide-phosphate guanylyltransferase: cobU.
Step 6: New starting compound: Dimethylbenzimidazole => N1-(5-Phospho-alpha-D-ribosyl)-5,6-dimethylbenzimidazole. Nicotinate D-ribonucleotide + Dimethylbenzimidazole <=> Nicotinate + N1-(5-Phospho-alpha-D-ribosyl)-5,6-dimethylbenzimidazole + H+ (R04148, EC 2.4.2.21). Catalysed by nicotinate-nucleotide--dimethylbenzimidazole phosphoribosyltransferase: cobT (KSS96_20730).
Step 7: N1-(5-Phospho-alpha-D-ribosyl)-5,6-dimethylbenzimidazole => alpha-Ribazole. N1-(5-Phospho-alpha-D-ribosyl)-5,6-dimethylbenzimidazole + H2O <=> alpha-Ribazole + Orthophosphate (R04594, EC 3.1.3.73). Catalysed by alpha-ribazole phosphatase: KSS96_20725.
Step 8: Adenosine-GDP-cobinamide + alpha-Ribazole => Cobamide coenzyme. Cobamide coenzyme + GMP <=> Adenosine-GDP-cobinamide + alpha-Ribazole (R05223, EC 2.7.8.26). Catalysed by adenosylcobinamide-GDP ribazoletransferase: KSS96_20720.

Siroheme biosynthesis, glutamyl-tRNA => siroheme (module M00846, complete in this genome)
Step 1: L-Glutamyl-tRNA(Glu) => (S)-4-Amino-5-oxopentanoate. Reaction R04109 (hemA), as in step 2 of module M00121.
Step 2: (S)-4-Amino-5-oxopentanoate => 5-Aminolevulinate. Reaction R02272 (KSS96_11220, hemL), as in step 3 of module M00121.
Step 3: 5-Aminolevulinate => Porphobilinogen. Reaction R00036 (hemB), as in step 4 of module M00121.
Step 4: Porphobilinogen => Hydroxymethylbilane. Reaction R00084 (hemC), as in step 5 of module M00121.
Step 5: Hydroxymethylbilane => Uroporphyrinogen III. Reaction R03165 (KSS96_27745), as in step 6 of module M00121.
Step 6: Uroporphyrinogen III => Precorrin 2. 2 S-Adenosyl-L-methionine + Uroporphyrinogen III <=> 2 S-Adenosyl-L-homocysteine + Precorrin 2 (R03194, EC 2.1.1.107). Catalysed by uroporphyrin-III C-methyltransferase / precorrin-2 dehydrogenase / sirohydrochlorin ferrochelatase: cysG (KSS96_17690); uroporphyrin-III C-methyltransferase: cobA (KSS96_17065), cobA (KSS96_21340); uroporphyrin-III C-methyltransferase: KSS96_27740.
Step 7: Precorrin 2 => Sirohydrochlorin. Precorrin 2 + NAD+ <=> Sirohydrochlorin + NADH + H+ (R03947, EC 1.3.1.76). Catalysed by uroporphyrin-III C-methyltransferase / precorrin-2 dehydrogenase / sirohydrochlorin ferrochelatase: cysG.
Step 8: Sirohydrochlorin => Siroheme. Siroheme + 2 H+ <=> Fe2+ + Sirohydrochlorin (R02864, EC 4.99.1.4). Catalysed by uroporphyrin-III C-methyltransferase / precorrin-2 dehydrogenase / sirohydrochlorin ferrochelatase: cysG.

Cobalamin biosynthesis, aerobic, uroporphyrinogen III => precorrin 2 => cobyrinate a,c-diamide (module M00925, partly present)
Step 1: Uroporphyrinogen III => Precorrin 2. Reaction R03194 (cysG, cobA, KSS96_27740), as in step 6 of module M00846.
Step 2: Precorrin 2 => Precorrin 3A. S-Adenosyl-L-methionine + Precorrin 2 <=> S-Adenosyl-L-homocysteine + Precorrin 3A + H+ (R03948, EC 2.1.1.130). Catalysed by precorrin-2/cobalt-factor-2 C20-methyltransferase: KSS96_03920.
Step 3: Precorrin 3A => Precorrin 3B. Precorrin 3A + Oxygen + NADH + H+ <=> Precorrin 3B + NAD+ + H2O (R05217, EC 1.14.13.83). Catalysed by precorrin-3B synthase: cobG (KSS96_03910).
Step 4: Precorrin 3B => Precorrin 4. S-Adenosyl-L-methionine + Precorrin 3B <=> S-Adenosyl-L-homocysteine + Precorrin 4 (R05180, EC 2.1.1.131). Catalysed by cobalt-precorrin 5A hydrolase / cobalt-factor III methyltransferase / precorrin-3B C17-methyltransferase: cobJ (KSS96_03925).
Step 5: Precorrin 4 => Precorrin 5. S-Adenosyl-L-methionine + Precorrin 4 <=> S-Adenosyl-L-homocysteine + Precorrin 5 (R05181, EC 2.1.1.133). Catalysed by precorrin-4/cobalt-precorrin-4 C11-methyltransferase: cobM (KSS96_16340).
Step 6: Precorrin 5 => Precorrin 6X. Precorrin 6X + Acetate + S-Adenosyl-L-homocysteine <=> Precorrin 5 + S-Adenosyl-L-methionine + H2O (R05219, EC 2.1.1.152). Catalysed by precorrin-6A synthase: cobF (KSS96_12725).
Step 7: Precorrin 6X => Precorrin 6Y. Precorrin 6Y + NADP+ <=> Precorrin 6X + NADPH + H+ (R05150, EC 1.3.1.54). Catalysed by precorrin-6A/cobalt-precorrin-6A reductase: KSS96_03900.
Step 8: Precorrin 6Y => Precorrin 8X. 2 S-Adenosyl-L-methionine + Precorrin 6Y <=> 2 S-Adenosyl-L-homocysteine + Precorrin 8X + CO2 (R05149, EC 2.1.1.132). Catalysed by precorrin-6B C5,15-methyltransferase / cobalt-precorrin-6B C5,C15-methyltransferase: KSS96_03905.
Step 9: Precorrin 8X <=> Hydrogenobyrinate (R05177, EC 5.4.99.61). Catalysed by precorrin-8X/cobalt-precorrin-8 methylmutase: KSS96_03915.
Step 10: Hydrogenobyrinate => Hydrogenobyrinate a,c diamide. Hydrogenobyrinate + 2 L-Glutamine + 2 ATP + 2 H2O <=> Hydrogenobyrinate a,c diamide + 2 Orthophosphate + 2 L-Glutamate + 2 ADP (R05224, EC 6.3.5.9). Catalysed by cobyrinic acid a,c-diamide synthase: KSS96_20760.
Step 11: Hydrogenobyrinate a,c diamide => Cob(II)yrinate a,c diamide. Hydrogenobyrinate a,c diamide + Cobalt ion + ATP + H2O <=> Cob(II)yrinate a,c diamide + Orthophosphate + ADP + H+ (R05227, EC 6.6.1.2). Catalysed by cobaltochelatase CobN: cobN (KSS96_16315).

Cobalamin biosynthesis, anaerobic, uroporphyrinogen III => sirohydrochlorin => cobyrinate a,c-diamide (module M00924, partly present)
Step 1: Uroporphyrinogen III => Precorrin 2. Reaction R03194 (cysG, cobA, KSS96_27740), as in step 6 of module M00846.
Step 2: Precorrin 2 => Sirohydrochlorin. Reaction R03947 (cysG), as in step 7 of module M00846.
Step 3: Sirohydrochlorin => Cobalt-sirohydrochlorin. Reaction R05807. No gene is listed for this step.
Step 4: Cobalt-sirohydrochlorin => Cobalt-factor III. Cobalt-sirohydrochlorin + S-Adenosyl-L-methionine <=> Cobalt-factor III + S-Adenosyl-L-homocysteine (R05808, EC 2.1.1.151). Catalysed by precorrin-2/cobalt-factor-2 C20-methyltransferase: KSS96_03920.
Step 5: Cobalt-factor III => Cobalt-precorrin 4. S-Adenosyl-L-methionine + Cobalt-factor III + Reduced acceptor <=> S-Adenosyl-L-homocysteine + Cobalt-precorrin 4 + Acceptor (R11580, EC 2.1.1.272). Catalysed by cobalt-precorrin 5A hydrolase / cobalt-factor III methyltransferase / precorrin-3B C17-methyltransferase: cobJ.
Step 6: Cobalt-precorrin 4 => Cobalt-precorrin 5A. Cobalt-precorrin 4 + S-Adenosyl-L-methionine <=> Cobalt-precorrin 5A + S-Adenosyl-L-homocysteine (R05810, EC 2.1.1.271). Catalysed by precorrin-4/cobalt-precorrin-4 C11-methyltransferase: cobM.
Step 7: Cobalt-precorrin 5A => Cobalt-precorrin 5B. Cobalt-precorrin 5A + H2O <=> Cobalt-precorrin 5B + Acetaldehyde (R07772, EC 3.7.1.12). Catalysed by cobalt-precorrin 5A hydrolase: KSS96_16335; cobalt-precorrin 5A hydrolase / cobalt-factor III methyltransferase / precorrin-3B C17-methyltransferase: cobJ.
Step 8: Cobalt-precorrin 5B => Cobalt-precorrin 6. Reaction R07773. No gene is listed for this step.
Step 9: Cobalt-precorrin 6 => Cobalt-dihydro-precorrin 6. Cobalt-precorrin 6 + NADH + H+ <=> Cobalt-dihydro-precorrin 6 + NAD+ (R05812, EC 1.3.1.106). Catalysed by precorrin-6A/cobalt-precorrin-6A reductase: KSS96_03900.
Step 10: Cobalt-dihydro-precorrin 6 => Cobalt-precorrin 7. Cobalt-dihydro-precorrin 6 + S-Adenosyl-L-methionine <=> Cobalt-precorrin 7 + S-Adenosyl-L-homocysteine + CO2 (R07774, EC 2.1.1.196). Catalysed by precorrin-6B C5,15-methyltransferase / cobalt-precorrin-6B C5,C15-methyltransferase: KSS96_03905.
Step 11: Cobalt-precorrin 7 => Cobalt-precorrin 8. Cobalt-precorrin 7 + S-Adenosyl-L-methionine <=> Cobalt-precorrin 8 + S-Adenosyl-L-homocysteine (R07775, EC 2.1.1.289). Catalysed by precorrin-6B C5,15-methyltransferase / cobalt-precorrin-6B C5,C15-methyltransferase: KSS96_03905.
Step 12: Cobalt-precorrin 8 <=> Cobyrinate (R05814, EC 5.4.99.60). Catalysed by precorrin-8X/cobalt-precorrin-8 methylmutase: KSS96_03915.
Step 13: Cobyrinate => Cob(II)yrinate a,c diamide. Cobyrinate + 2 L-Glutamine + 2 ATP + 2 H2O <=> Cob(II)yrinate a,c diamide + 2 L-Glutamate + 2 ADP + 2 Orthophosphate (R05815, EC 6.3.5.11). Catalysed by cobyrinic acid a,c-diamide synthase: KSS96_20760.

Further reactions
  Coproporphyrin III => Fe-coproporphyrin III. Fe-coproporphyrin III + 2 H+ <=> Coproporphyrin III + Fe2+ (R11329, EC 4.99.1.9). Catalysed by protoporphyrin/coproporphyrin ferrochelatase: hemH.
  Siroheme => 12,18-Didecarboxysiroheme. Siroheme <=> 12,18-Didecarboxysiroheme + 2 CO2 (R12000, EC 4.1.1.111). Catalysed by siroheme decarboxylase: KSS96_17040, KSS96_17045, KSS96_17050, KSS96_17055.
  Cob(I)yrinate a,c diamide => Adenosyl cobyrinate a,c diamide. Cob(I)yrinate a,c diamide + ATP <=> Adenosyl cobyrinate a,c diamide + Triphosphate (R05220, EC 2.5.1.17). Catalysed by cob(I)alamin adenosyltransferase: KSS96_22895; cob(I)alamin adenosyltransferase: cobO.
  Uroporphyrinogen I => Coproporphyrinogen I. Uroporphyrinogen I <=> Coproporphyrinogen I + 4 CO2 (R04972, EC 4.1.1.37). Catalysed by uroporphyrinogen decarboxylase: hemE.
  Protoporphyrin => Magnesium protoporphyrin. ATP + Protoporphyrin + Magnesium cation + H2O <=> ADP + Orthophosphate + Magnesium protoporphyrin + 2 H+ (R03877, EC 6.6.1.1). Catalysed by magnesium chelatase subunit I: KSS96_16310.
  Fe2+ => Fe3+. Oxygen + 4 Fe2+ + 4 H+ <=> 4 Fe3+ + 2 H2O (R00078, EC 1.16.3.1). Catalysed by bacterioferritin: KSS96_03775, bfr (KSS96_06410), bfr (KSS96_25645).
  Heme => Heme O. Heme + H2O + trans,trans-Farnesyl diphosphate <=> Heme O + Diphosphate (R07411, EC 2.5.1.141). Catalysed by heme o synthase: cyoE (KSS96_01200), cyoE (KSS96_14485), cyoE (KSS96_23755).
  Heme O => Heme A. Heme O + H2O + 2 Acceptor <=> Heme A + 2 Reduced acceptor (R07412, EC 1.17.99.9). Catalysed by heme a synthase: KSS96_01195.
  Heme => Biliverdin-IX-delta + Fe2+. Heme + 3 Reduced acceptor + 3 Oxygen <=> Biliverdin-IX-delta + CO + Fe2+ + 3 Acceptor + 3 H2O (R11816, EC 1.14.99.58). Catalysed by heme oxygenase (biliverdin-IX-beta and delta-forming): KSS96_23100; heme oxygenase (biliverdin-IX-beta and delta-forming): KSS96_23180.
  Heme => Biliverdin-IX-beta + Fe2+. Heme + 3 Reduced acceptor + 3 Oxygen <=> Biliverdin-IX-beta + CO + Fe2+ + 3 Acceptor + 3 H2O (R11817, EC 1.14.99.58). Catalysed by heme oxygenase (biliverdin-IX-beta and delta-forming): KSS96_23100; heme oxygenase (biliverdin-IX-beta and delta-forming): KSS96_23180.
  Dihydro-heme d1 => Heme d1. Dihydro-heme d1 + Acceptor <=> Heme d1 + Reduced acceptor (R12698). Catalysed by dihydro-heme d1 dehydrogenase: KSS96_17070.
  Cob(I)alamin => Cobamide coenzyme. ATP + Cob(I)alamin <=> Triphosphate + Cobamide coenzyme (R01492, EC 2.5.1.17). Catalysed by cob(I)alamin adenosyltransferase: KSS96_22895; cob(I)alamin adenosyltransferase: cobO.
  Cobinamide => Adenosyl cobinamide. ATP + Cobinamide <=> Triphosphate + Adenosyl cobinamide (R07268, EC 2.5.1.17). Catalysed by cob(I)alamin adenosyltransferase: KSS96_22895; cob(I)alamin adenosyltransferase: cobO.

Compounds on the reference map, across all species
L-Glutamate; Heme; Glycine; L-Threonine; Cobamide coenzyme; 5-Aminolevulinate; Bilirubin; Biliverdin; Cytochrome c; Cob(II)alamin; Siroheme; Cob(I)alamin; Porphobilinogen; Aquacob(III)alamin; Hydroxymethylbilane; Uroporphyrinogen III; Protoporphyrinogen IX; Hemoglobin; Chlorophyllide; Protoporphyrin; Precorrin 2; Uroporphyrin III; 4,5-Dioxopentanoate; Cyanocobalamin; Protochlorophyllide; L-Glutamyl-tRNA(Glu); Transferrin[Fe(II)]2; Dimethylbenzimidazole; Transferrin[Fe(III)]2; (R)-1-Aminopropan-2-ol; Coproporphyrinogen III; Aminoimidazole ribotide; Magnesium protoporphyrin; (S)-4-Amino-5-oxopentanoate; D-1-Aminopropan-2-ol O-phosphate; Magnesium protoporphyrin monomethyl ester; N1-(5-Phospho-alpha-D-ribosyl)-5,6-dimethylbenzimidazole; Chlorophyll a; Chlorophyll b; Uroporphyrinogen I; Uroporphyrin I; Coproporphyrinogen I; Coproporphyrin I; Coproporphyrin III; Precorrin 3A; Cobyrinate; Cobinamide; alpha-Ribazole; Coenzyme F430; Sirohydrochlorin; Apoferritin; Apotransferrin; Oxyhemoglobin; Myoglobin; Cytochrome a; Catalase; Peroxidase; (3Z)-Phycocyanobilin; Bilirubin beta-diglucuronide; L-Urobilinogen; I-Urobilinogen; D-Urobilinogen; L-Urobilin; Urobilin; D-Urobilin; Pheophytin a; Bacteriopheophytin; (3Z)-Phycoerythrobilin; (3Z)-Phytochromobilin; Precorrin 6Y; Precorrin 6X; Hydrogenobyrinate; Precorrin 3B; Precorrin 4; Precorrin 8X; Precorrin 5; Hydrogenobyrinate a,c diamide; Cob(II)yrinate a,c diamide; Cob(I)yrinate a,c diamide; Adenosyl cobyrinate a,c diamide; Adenosyl cobyrinate hexaamide; Adenosyl cobinamide; Adenosyl cobinamide phosphate; Adenosine-GDP-cobinamide; Bacteriochlorophyll a; Bacteriochlorophyll b; Cobalt-sirohydrochlorin; Cobalt-precorrin 4; Cobalt-precorrin 6; Cobalt-dihydro-precorrin 6; Cobalt-precorrin 8; 15,16-Dihydrobiliverdin; 13(1)-Hydroxy-magnesium-protoporphyrin IX 13-monomethyl ester; 13(1)-Oxo-magnesium-protoporphyrin IX 13-monomethyl ester; Divinylprotochlorophyllide; Divinyl chlorophyllide a; Divinylchlorophyll a; Zn-Bacteriochlorophyll a; L-Threonine O-3-phosphate; Fe2+; Fe3+; Heme A; Heme O; Cobalt-precorrin 5A; Cobalt-precorrin 5B; Cobalt-precorrin 7; 7(1)-Hydroxychlorophyllide a; Chlorophyllide b; Cobalt-factor III; Pheophorbide a; Red chlorophyll catabolite; Pyropheophorbide a; Primary fluorescent chlorophyll catabolite; 7(1)-Hydroxychlorophyll a; 3-Vinylbacteriochlorophyllide a; 3-Hydroxyethylbacteriochlorophyllide a; 3-Hydroxyethylchlorophyllide a; Bacteriochlorophyllide a; Bacteriochlorophyllide b; 8-Ethyl-12-methyl-3-vinylbacteriochlorophyllide d; Bacteriochlorophyllide d; Bacteriochlorophyllide c; Bacteriochlorophyll d; Bacteriochlorophyll c; Ferritin; 5-Oxo-delta-bilirubin; Geranylgeranyl bacteriochlorophyllide a; Fe-coproporphyrin III; 8,12-Diethyl-3-vinylbacteriochlorophyllide d; 12-Ethyl-8-propyl-3-vinylbacteriochlorophyllide d; 12-Ethyl-8-isobutyl-3-vinylbacteriochlorophyllide d; 8-Ethyl-12-methylbacteriochlorophyllide d; 8,12-Diethylbacteriochlorophyllide d; 12-Ethyl-8-propylbacteriochlorophyllide d; 12-Ethyl-8-isobutylbacteriochlorophyllide d; Geranylgeranyl bacteriochlorophyllide b; Nickel-sirohydrochlorin; Nickel-sirohydrochlorin a,c-diamide; 15,17(3)-Seco-F430-17(3)-acid; Bacteriochlorophyllide e; Biliverdin-IX-delta; Biliverdin-IX-beta; 5-Hydroxybenzimidazole; 12,18-Didecarboxysiroheme; Dihydro-heme d1; Heme d1; 5-Methoxybenzimidazole; 5-Methoxy-6-methylbenzimidazole

Modules complete in this genome
  Heme biosynthesis, plants and bacteria, glutamate => heme (M00121)
  Cobalamin biosynthesis, cobyrinate a,c-diamide => cobalamin (M00122)
  Siroheme biosynthesis, glutamyl-tRNA => siroheme (M00846)

Related pathways
  Purine metabolism; Alanine, aspartate and glutamate metabolism; Glycine, serine and threonine metabolism; Riboflavin metabolism
